O-Antigen nucleotide sugar biosynthesis - Acropora muricata (staghorn coral)
KEGG pathway amua00541
Organism: Acropora muricata (staghorn coral) (Eukaryotes > Animals > other Eumetazoa > Cnidarians)
Genes are placed on KEGG's reference pathway by orthology. The organism may not use every step.
Only part of this genome's gene assignments is listed here.
Class: Metabolism > Glycan biosynthesis and metabolism

## Reactions
  UDP-glucose => UDP-glucuronate. UDP-glucose + H2O + 2 NAD+ <=> UDP-glucuronate + 2 NADH + 2 H+ (R00286, EC 1.1.1.22). Catalysed by UDPglucose 6-dehydrogenase: 136926716.
